Regulon: Sme2.5_00029.1_g00003.1 targets (part 1 of 2)
Species: Solanum melongena
Database: PlantRegMap
Method: promoter scan with the factor's binding motif, no further support

Genes with the motif in their promoter (1376):
Sme2.5_07176.1_g00002.1, Sme2.5_03081.1_g00002.1, Sme2.5_02774.1_g00002.1, Sme2.5_10094.1_g00002.1, Sme2.5_00299.1_g00008.1, Sme2.5_06646.1_g00001.1, Sme2.5_01820.1_g00002.1, Sme2.5_14403.1_g00001.1, Sme2.5_02954.1_g00006.1, Sme2.5_00835.1_g00018.1, Sme2.5_13797.1_g00002.1, Sme2.5_03196.1_g00002.1, Sme2.5_10692.1_g00002.1, Sme2.5_04160.1_g00005.1, Sme2.5_00039.1_g00023.1, Sme2.5_06305.1_g00003.1, Sme2.5_08143.1_g00001.1, Sme2.5_01903.1_g00004.1, Sme2.5_07351.1_g00005.1, Sme2.5_00547.1_g00008.1, Sme2.5_04389.1_g00005.1, Sme2.5_02625.1_g00001.1, Sme2.5_05616.1_g00001.1, Sme2.5_01487.1_g00008.1, Sme2.5_03773.1_g00005.1,
Sme2.5_00335.1_g00004.1, Sme2.5_06513.1_g00001.1, Sme2.5_03604.1_g00001.1, Sme2.5_02432.1_g00005.1, Sme2.5_01992.1_g00004.1, Sme2.5_01110.1_g00005.1, Sme2.5_02404.1_g00001.1, Sme2.5_06155.1_g00003.1, Sme2.5_09781.1_g00002.1, Sme2.5_00227.1_g00017.1, Sme2.5_00944.1_g00016.1, Sme2.5_01173.1_g00003.1, Sme2.5_04356.1_g00003.1, Sme2.5_02701.1_g00006.1, Sme2.5_03843.1_g00007.1, Sme2.5_00986.1_g00001.1, Sme2.5_06506.1_g00003.1, Sme2.5_00457.1_g00005.1, Sme2.5_02520.1_g00006.1, Sme2.5_06539.1_g00001.1, Sme2.5_02981.1_g00004.1, Sme2.5_08744.1_g00006.1, Sme2.5_12635.1_g00004.1, Sme2.5_03350.1_g00008.1, Sme2.5_07055.1_g00014.1,
Sme2.5_12154.1_g00001.1, Sme2.5_11782.1_g00001.1, Sme2.5_01019.1_g00006.1, Sme2.5_00042.1_g00001.1, Sme2.5_00232.1_g00004.1, Sme2.5_17326.1_g00001.1, Sme2.5_07282.1_g00001.1, Sme2.5_06291.1_g00003.1, Sme2.5_00768.1_g00014.1, Sme2.5_02488.1_g00004.1, Sme2.5_00130.1_g00025.1, Sme2.5_00569.1_g00006.1, Sme2.5_01404.1_g00007.1, Sme2.5_00204.1_g00012.1, Sme2.5_02411.1_g00003.1, Sme2.5_03425.1_g00002.1, Sme2.5_00438.1_g00003.1, Sme2.5_00221.1_g00010.1, Sme2.5_01646.1_g00004.1, Sme2.5_27701.1_g00001.1, Sme2.5_01791.1_g00004.1, Sme2.5_02858.1_g00005.1, Sme2.5_03162.1_g00009.1, Sme2.5_01304.1_g00001.1, Sme2.5_02836.1_g00006.1,
Sme2.5_02018.1_g00004.1, Sme2.5_08651.1_g00002.1, Sme2.5_10518.1_g00001.1, Sme2.5_09564.1_g00002.1, Sme2.5_07055.1_g00003.1, Sme2.5_10385.1_g00002.1, Sme2.5_01362.1_g00006.1, Sme2.5_11549.1_g00002.1, Sme2.5_03763.1_g00008.1, Sme2.5_01614.1_g00006.1, Sme2.5_01288.1_g00001.1, Sme2.5_00907.1_g00005.1, Sme2.5_06921.1_g00002.1, Sme2.5_17215.1_g00001.1, Sme2.5_13627.1_g00003.1, Sme2.5_11618.1_g00002.1, Sme2.5_00136.1_g00016.1, Sme2.5_06966.1_g00001.1, Sme2.5_12355.1_g00001.1, Sme2.5_09659.1_g00004.1, Sme2.5_12096.1_g00001.1, Sme2.5_00173.1_g00017.1, Sme2.5_06623.1_g00001.1, Sme2.5_01389.1_g00009.1, Sme2.5_00729.1_g00004.1,
Sme2.5_12773.1_g00001.1, Sme2.5_03292.1_g00003.1, Sme2.5_00126.1_g00021.1, Sme2.5_04181.1_g00001.1, Sme2.5_00549.1_g00004.1, Sme2.5_00149.1_g00001.1, Sme2.5_00024.1_g00032.1, Sme2.5_00517.1_g00011.1, Sme2.5_04295.1_g00007.1, Sme2.5_04504.1_g00002.1, Sme2.5_00387.1_g00011.1, Sme2.5_06420.1_g00001.1, Sme2.5_01700.1_g00004.1, Sme2.5_04046.1_g00002.1, Sme2.5_07476.1_g00001.1, Sme2.5_00167.1_g00007.1, Sme2.5_00184.1_g00007.1, Sme2.5_03591.1_g00004.1, Sme2.5_10323.1_g00001.1, Sme2.5_01549.1_g00002.1, Sme2.5_09160.1_g00002.1, Sme2.5_03415.1_g00007.1, Sme2.5_12861.1_g00001.1, Sme2.5_06457.1_g00005.1, Sme2.5_00706.1_g00002.1,
Sme2.5_01112.1_g00008.1, Sme2.5_05858.1_g00004.1, Sme2.5_11823.1_g00001.1, Sme2.5_01202.1_g00001.1, Sme2.5_02450.1_g00004.1, Sme2.5_00920.1_g00007.1, Sme2.5_17749.1_g00001.1, Sme2.5_01627.1_g00001.1, Sme2.5_00009.1_g00026.1, Sme2.5_17830.1_g00001.1, Sme2.5_02349.1_g00006.1, Sme2.5_02028.1_g00007.1, Sme2.5_16061.1_g00002.1, Sme2.5_08029.1_g00008.1, Sme2.5_11926.1_g00001.1, Sme2.5_01406.1_g00005.1, Sme2.5_02679.1_g00004.1, Sme2.5_09469.1_g00003.1, Sme2.5_07689.1_g00001.1, Sme2.5_02228.1_g00003.1, Sme2.5_01876.1_g00001.1, Sme2.5_03759.1_g00007.1, Sme2.5_18779.1_g00001.1, Sme2.5_01141.1_g00017.1, Sme2.5_06612.1_g00004.1,
Sme2.5_00650.1_g00012.1, Sme2.5_06910.1_g00003.1, Sme2.5_03285.1_g00007.1, Sme2.5_06061.1_g00004.1, Sme2.5_11133.1_g00001.1, Sme2.5_01324.1_g00004.1, Sme2.5_09240.1_g00002.1, Sme2.5_05841.1_g00001.1, Sme2.5_04390.1_g00003.1, Sme2.5_00839.1_g00004.1, Sme2.5_20803.1_g00001.1, Sme2.5_03422.1_g00011.1, Sme2.5_01460.1_g00002.1, Sme2.5_03078.1_g00006.1, Sme2.5_02198.1_g00007.1, Sme2.5_01278.1_g00010.1, Sme2.5_14055.1_g00002.1, Sme2.5_02645.1_g00005.1, Sme2.5_04810.1_g00003.1, Sme2.5_00530.1_g00005.1, Sme2.5_00943.1_g00008.1, Sme2.5_00605.1_g00009.1, Sme2.5_03474.1_g00001.1, Sme2.5_00707.1_g00009.1, Sme2.5_06444.1_g00005.1,
Sme2.5_01229.1_g00004.1, Sme2.5_01114.1_g00005.1, Sme2.5_00186.1_g00004.1, Sme2.5_00239.1_g00002.1, Sme2.5_03852.1_g00009.1, Sme2.5_14226.1_g00001.1, Sme2.5_17840.1_g00001.1, Sme2.5_02115.1_g00006.1, Sme2.5_00294.1_g00003.1, Sme2.5_01274.1_g00006.1, Sme2.5_07210.1_g00006.1, Sme2.5_10660.1_g00001.1, Sme2.5_02754.1_g00010.1, Sme2.5_00125.1_g00004.1, Sme2.5_03825.1_g00007.1, Sme2.5_05798.1_g00001.1, Sme2.5_14557.1_g00001.1, Sme2.5_03207.1_g00002.1, Sme2.5_00596.1_g00003.1, Sme2.5_08294.1_g00002.1, Sme2.5_04559.1_g00009.1, Sme2.5_08149.1_g00003.1, Sme2.5_10495.1_g00001.1, Sme2.5_00580.1_g00002.1, Sme2.5_00543.1_g00007.1,
Sme2.5_01521.1_g00008.1, Sme2.5_13349.1_g00002.1, Sme2.5_06921.1_g00001.1, Sme2.5_04628.1_g00002.1, Sme2.5_02227.1_g00004.1, Sme2.5_04919.1_g00006.1, Sme2.5_01904.1_g00006.1, Sme2.5_06189.1_g00002.1, Sme2.5_04777.1_g00002.1, Sme2.5_06324.1_g00004.1, Sme2.5_12617.1_g00002.1, Sme2.5_08541.1_g00001.1, Sme2.5_01269.1_g00008.1, Sme2.5_02404.1_g00003.1, Sme2.5_11193.1_g00002.1, Sme2.5_00767.1_g00003.1, Sme2.5_25758.1_g00001.1, Sme2.5_01428.1_g00003.1, Sme2.5_06326.1_g00001.1, Sme2.5_00648.1_g00007.1, Sme2.5_01389.1_g00005.1, Sme2.5_04827.1_g00006.1, Sme2.5_03351.1_g00013.1, Sme2.5_03972.1_g00002.1, Sme2.5_00021.1_g00011.1,
Sme2.5_09084.1_g00004.1, Sme2.5_00382.1_g00024.1, Sme2.5_07281.1_g00002.1, Sme2.5_03969.1_g00007.1, Sme2.5_02916.1_g00001.1, Sme2.5_02841.1_g00001.1, Sme2.5_02721.1_g00007.1, Sme2.5_08128.1_g00005.1, Sme2.5_01832.1_g00002.1, Sme2.5_00377.1_g00009.1, Sme2.5_06282.1_g00001.1, Sme2.5_08702.1_g00005.1, Sme2.5_06776.1_g00002.1, Sme2.5_03826.1_g00003.1, Sme2.5_13661.1_g00001.1, Sme2.5_07712.1_g00002.1, Sme2.5_00585.1_g00001.1, Sme2.5_01821.1_g00008.1, Sme2.5_03383.1_g00006.1, Sme2.5_22641.1_g00001.1, Sme2.5_01626.1_g00008.1, Sme2.5_24446.1_g00001.1, Sme2.5_04831.1_g00005.1, Sme2.5_07700.1_g00003.1, Sme2.5_08090.1_g00002.1,
Sme2.5_02010.1_g00004.1, Sme2.5_05829.1_g00003.1, Sme2.5_00017.1_g00019.1, Sme2.5_01817.1_g00017.1, Sme2.5_07712.1_g00003.1, Sme2.5_06928.1_g00002.1, Sme2.5_00979.1_g00005.1, Sme2.5_09300.1_g00001.1, Sme2.5_00250.1_g00002.1, Sme2.5_00262.1_g00016.1, Sme2.5_05175.1_g00002.1, Sme2.5_05091.1_g00006.1, Sme2.5_07896.1_g00002.1, Sme2.5_13035.1_g00002.1, Sme2.5_05647.1_g00002.1, Sme2.5_06682.1_g00007.1, Sme2.5_07827.1_g00001.1, Sme2.5_00839.1_g00003.1, Sme2.5_00032.1_g00023.1, Sme2.5_11570.1_g00002.1, Sme2.5_00560.1_g00005.1, Sme2.5_00303.1_g00008.1, Sme2.5_07201.1_g00001.1, Sme2.5_05925.1_g00001.1, Sme2.5_09594.1_g00002.1,
Sme2.5_01608.1_g00001.1, Sme2.5_08124.1_g00005.1, Sme2.5_02718.1_g00004.1, Sme2.5_13982.1_g00001.1, Sme2.5_06405.1_g00005.1, Sme2.5_10331.1_g00001.1, Sme2.5_00372.1_g00004.1, Sme2.5_00662.1_g00008.1, Sme2.5_05957.1_g00002.1, Sme2.5_00542.1_g00013.1, Sme2.5_03042.1_g00006.1, Sme2.5_01392.1_g00012.1, Sme2.5_03817.1_g00006.1, Sme2.5_05505.1_g00004.1, Sme2.5_05498.1_g00001.1, Sme2.5_00060.1_g00023.1, Sme2.5_05346.1_g00005.1, Sme2.5_09343.1_g00001.1, Sme2.5_00552.1_g00008.1, Sme2.5_02630.1_g00002.1, Sme2.5_04727.1_g00004.1, Sme2.5_00098.1_g00012.1, Sme2.5_06935.1_g00002.1, Sme2.5_00171.1_g00004.1, Sme2.5_02138.1_g00009.1,
Sme2.5_06728.1_g00002.1, Sme2.5_04607.1_g00003.1, Sme2.5_01498.1_g00008.1, Sme2.5_01154.1_g00005.1, Sme2.5_00076.1_g00004.1, Sme2.5_00224.1_g00010.1, Sme2.5_01944.1_g00009.1, Sme2.5_13733.1_g00001.1, Sme2.5_11029.1_g00001.1, Sme2.5_06898.1_g00003.1, Sme2.5_02183.1_g00001.1, Sme2.5_07987.1_g00001.1, Sme2.5_00101.1_g00011.1, Sme2.5_00338.1_g00012.1, Sme2.5_29638.1_g00001.1, Sme2.5_02115.1_g00007.1, Sme2.5_14807.1_g00002.1, Sme2.5_04507.1_g00004.1, Sme2.5_02585.1_g00002.1, Sme2.5_17466.1_g00001.1, Sme2.5_16271.1_g00001.1, Sme2.5_00894.1_g00014.1, Sme2.5_03724.1_g00003.1, Sme2.5_17473.1_g00002.1, Sme2.5_08475.1_g00002.1,
Sme2.5_08388.1_g00002.1, Sme2.5_01915.1_g00003.1, Sme2.5_11742.1_g00002.1, Sme2.5_01817.1_g00006.1, Sme2.5_00727.1_g00003.1, Sme2.5_02113.1_g00001.1, Sme2.5_00870.1_g00016.1, Sme2.5_03349.1_g00005.1, Sme2.5_02320.1_g00002.1, Sme2.5_00033.1_g00019.1, Sme2.5_01627.1_g00002.1, Sme2.5_00391.1_g00005.1, Sme2.5_08812.1_g00001.1, Sme2.5_00894.1_g00004.1, Sme2.5_00029.1_g00012.1, Sme2.5_01628.1_g00002.1, Sme2.5_03057.1_g00008.1, Sme2.5_01944.1_g00010.1, Sme2.5_01954.1_g00006.1, Sme2.5_03056.1_g00002.1, Sme2.5_09980.1_g00005.1, Sme2.5_01193.1_g00003.1, Sme2.5_00823.1_g00021.1, Sme2.5_01014.1_g00002.1, Sme2.5_02997.1_g00003.1,
Sme2.5_03351.1_g00016.1, Sme2.5_09072.1_g00003.1, Sme2.5_00824.1_g00010.1, Sme2.5_04730.1_g00004.1, Sme2.5_01578.1_g00008.1, Sme2.5_03633.1_g00002.1, Sme2.5_02152.1_g00007.1, Sme2.5_00560.1_g00006.1, Sme2.5_01252.1_g00004.1, Sme2.5_02249.1_g00010.1, Sme2.5_04117.1_g00003.1, Sme2.5_00017.1_g00032.1, Sme2.5_02957.1_g00004.1, Sme2.5_12082.1_g00002.1, Sme2.5_03832.1_g00006.1, Sme2.5_07719.1_g00002.1, Sme2.5_03166.1_g00003.1, Sme2.5_33753.1_g00001.1, Sme2.5_01136.1_g00006.1, Sme2.5_00187.1_g00020.1, Sme2.5_14071.1_g00001.1, Sme2.5_00563.1_g00020.1, Sme2.5_13492.1_g00001.1, Sme2.5_01416.1_g00004.1, Sme2.5_08983.1_g00001.1,
Sme2.5_08413.1_g00004.1, Sme2.5_02074.1_g00008.1, Sme2.5_02538.1_g00005.1, Sme2.5_05425.1_g00002.1, Sme2.5_04442.1_g00006.1, Sme2.5_05393.1_g00002.1, Sme2.5_04749.1_g00003.1, Sme2.5_03101.1_g00005.1, Sme2.5_09102.1_g00010.1, Sme2.5_12890.1_g00003.1, Sme2.5_00245.1_g00007.1, Sme2.5_09598.1_g00001.1, Sme2.5_01851.1_g00002.1, Sme2.5_02836.1_g00004.1, Sme2.5_03039.1_g00003.1, Sme2.5_02221.1_g00002.1, Sme2.5_06033.1_g00003.1, Sme2.5_00090.1_g00002.1, Sme2.5_03769.1_g00003.1, Sme2.5_00122.1_g00001.1, Sme2.5_01598.1_g00014.1, Sme2.5_03768.1_g00001.1, Sme2.5_13495.1_g00001.1, Sme2.5_01892.1_g00006.1, Sme2.5_02592.1_g00012.1,
Sme2.5_00503.1_g00015.1, Sme2.5_03610.1_g00001.1, Sme2.5_07448.1_g00002.1, Sme2.5_00757.1_g00010.1, Sme2.5_06298.1_g00003.1, Sme2.5_02893.1_g00001.1, Sme2.5_02219.1_g00008.1, Sme2.5_02349.1_g00003.1, Sme2.5_02759.1_g00002.1, Sme2.5_05595.1_g00002.1, Sme2.5_00363.1_g00010.1, Sme2.5_00089.1_g00002.1, Sme2.5_10272.1_g00003.1, Sme2.5_02336.1_g00007.1, Sme2.5_07257.1_g00002.1, Sme2.5_02521.1_g00004.1, Sme2.5_01448.1_g00007.1, Sme2.5_08058.1_g00004.1, Sme2.5_14779.1_g00001.1, Sme2.5_01781.1_g00005.1, Sme2.5_24618.1_g00001.1, Sme2.5_06113.1_g00006.1, Sme2.5_01547.1_g00012.1, Sme2.5_13578.1_g00001.1, Sme2.5_00719.1_g00004.1,
Sme2.5_06632.1_g00002.1, Sme2.5_00090.1_g00015.1, Sme2.5_05051.1_g00004.1, Sme2.5_14466.1_g00001.1, Sme2.5_10694.1_g00002.1, Sme2.5_00687.1_g00002.1, Sme2.5_09831.1_g00001.1, Sme2.5_01443.1_g00008.1, Sme2.5_00225.1_g00004.1, Sme2.5_24927.1_g00001.1, Sme2.5_04309.1_g00005.1, Sme2.5_00782.1_g00011.1, Sme2.5_03902.1_g00005.1, Sme2.5_00044.1_g00030.1, Sme2.5_15372.1_g00001.1, Sme2.5_18204.1_g00001.1, Sme2.5_03117.1_g00006.1, Sme2.5_06945.1_g00003.1, Sme2.5_03512.1_g00007.1, Sme2.5_09743.1_g00004.1, Sme2.5_05567.1_g00005.1, Sme2.5_10419.1_g00001.1, Sme2.5_00188.1_g00018.1, Sme2.5_02698.1_g00001.1, Sme2.5_12709.1_g00001.1,
Sme2.5_03687.1_g00012.1, Sme2.5_00548.1_g00002.1, Sme2.5_00239.1_g00008.1, Sme2.5_06828.1_g00003.1, Sme2.5_00088.1_g00017.1, Sme2.5_01153.1_g00003.1, Sme2.5_00687.1_g00024.1, Sme2.5_08826.1_g00003.1, Sme2.5_06758.1_g00002.1, Sme2.5_24108.1_g00001.1, Sme2.5_10778.1_g00001.1, Sme2.5_00519.1_g00018.1, Sme2.5_00284.1_g00007.1, Sme2.5_07186.1_g00002.1, Sme2.5_07400.1_g00003.1, Sme2.5_24340.1_g00001.1, Sme2.5_09425.1_g00002.1, Sme2.5_31713.1_g00001.1, Sme2.5_01566.1_g00003.1, Sme2.5_09997.1_g00002.1, Sme2.5_24692.1_g00001.1, Sme2.5_03015.1_g00005.1, Sme2.5_18814.1_g00001.1, Sme2.5_02445.1_g00011.1, Sme2.5_04806.1_g00005.1,
Sme2.5_00838.1_g00013.1, Sme2.5_06437.1_g00002.1, Sme2.5_03650.1_g00006.1, Sme2.5_02591.1_g00005.1, Sme2.5_05474.1_g00002.1, Sme2.5_06463.1_g00003.1, Sme2.5_09698.1_g00001.1, Sme2.5_13549.1_g00002.1, Sme2.5_00908.1_g00009.1, Sme2.5_05132.1_g00002.1, Sme2.5_02768.1_g00006.1, Sme2.5_03132.1_g00001.1, Sme2.5_03685.1_g00004.1, Sme2.5_00315.1_g00012.1, Sme2.5_09649.1_g00001.1, Sme2.5_05602.1_g00002.1, Sme2.5_01257.1_g00007.1, Sme2.5_01066.1_g00001.1, Sme2.5_06850.1_g00003.1, Sme2.5_02422.1_g00001.1, Sme2.5_19051.1_g00002.1, Sme2.5_21336.1_g00001.1, Sme2.5_04568.1_g00001.1, Sme2.5_04534.1_g00003.1, Sme2.5_00838.1_g00009.1,
Sme2.5_09883.1_g00002.1, Sme2.5_00413.1_g00005.1, Sme2.5_00595.1_g00011.1, Sme2.5_06065.1_g00005.1, Sme2.5_02115.1_g00005.1, Sme2.5_13646.1_g00001.1, Sme2.5_01955.1_g00001.1, Sme2.5_02020.1_g00004.1, Sme2.5_29755.1_g00001.1, Sme2.5_08220.1_g00003.1, Sme2.5_02562.1_g00005.1, Sme2.5_07845.1_g00002.1, Sme2.5_16757.1_g00001.1, Sme2.5_03378.1_g00006.1, Sme2.5_00319.1_g00004.1, Sme2.5_03893.1_g00003.1, Sme2.5_06498.1_g00003.1, Sme2.5_01925.1_g00004.1, Sme2.5_00240.1_g00005.1, Sme2.5_05069.1_g00004.1, Sme2.5_06307.1_g00008.1, Sme2.5_01610.1_g00002.1, Sme2.5_24493.1_g00002.1, Sme2.5_29898.1_g00001.1, Sme2.5_05707.1_g00003.1,
Sme2.5_00977.1_g00011.1, Sme2.5_02138.1_g00010.1, Sme2.5_03493.1_g00004.1, Sme2.5_03102.1_g00005.1, Sme2.5_06711.1_g00004.1, Sme2.5_05364.1_g00002.1, Sme2.5_13862.1_g00002.1, Sme2.5_05164.1_g00001.1, Sme2.5_06252.1_g00001.1, Sme2.5_10449.1_g00002.1, Sme2.5_09980.1_g00006.1, Sme2.5_02234.1_g00004.1, Sme2.5_02138.1_g00006.1, Sme2.5_04661.1_g00001.1, Sme2.5_06085.1_g00007.1, Sme2.5_06518.1_g00002.1, Sme2.5_02433.1_g00014.1, Sme2.5_02078.1_g00012.1, Sme2.5_01342.1_g00013.1, Sme2.5_02644.1_g00003.1, Sme2.5_16169.1_g00001.1, Sme2.5_07610.1_g00003.1, Sme2.5_05536.1_g00004.1, Sme2.5_11164.1_g00001.1, Sme2.5_01832.1_g00003.1,
Sme2.5_18082.1_g00002.1, Sme2.5_07822.1_g00004.1, Sme2.5_04282.1_g00004.1, Sme2.5_03129.1_g00005.1, Sme2.5_00286.1_g00007.1, Sme2.5_00463.1_g00002.1, Sme2.5_03351.1_g00012.1, Sme2.5_07438.1_g00005.1, Sme2.5_01198.1_g00004.1, Sme2.5_03025.1_g00002.1, Sme2.5_03145.1_g00001.1, Sme2.5_00280.1_g00003.1, Sme2.5_01668.1_g00003.1, Sme2.5_08910.1_g00004.1, Sme2.5_00767.1_g00002.1, Sme2.5_01142.1_g00003.1, Sme2.5_01930.1_g00008.1, Sme2.5_00446.1_g00015.1, Sme2.5_02768.1_g00003.1, Sme2.5_08858.1_g00001.1, Sme2.5_00686.1_g00003.1, Sme2.5_01379.1_g00011.1, Sme2.5_08391.1_g00003.1, Sme2.5_00828.1_g00001.1, Sme2.5_06880.1_g00001.1,
Sme2.5_00671.1_g00007.1, Sme2.5_00064.1_g00007.1, Sme2.5_02339.1_g00006.1, Sme2.5_03064.1_g00002.1, Sme2.5_01993.1_g00007.1, Sme2.5_03194.1_g00004.1, Sme2.5_10187.1_g00002.1, Sme2.5_04940.1_g00006.1, Sme2.5_14083.1_g00001.1, Sme2.5_03110.1_g00001.1, Sme2.5_00953.1_g00011.1, Sme2.5_01707.1_g00004.1, Sme2.5_02237.1_g00006.1, Sme2.5_01624.1_g00005.1, Sme2.5_00894.1_g00010.1, Sme2.5_00687.1_g00028.1, Sme2.5_03252.1_g00001.1, Sme2.5_01872.1_g00003.1, Sme2.5_01520.1_g00005.1, Sme2.5_01205.1_g00003.1, Sme2.5_05647.1_g00001.1, Sme2.5_00216.1_g00008.1, Sme2.5_03116.1_g00001.1, Sme2.5_03512.1_g00002.1, Sme2.5_04309.1_g00002.1,
Sme2.5_00046.1_g00022.1, Sme2.5_10873.1_g00002.1, Sme2.5_00955.1_g00012.1, Sme2.5_02643.1_g00004.1, Sme2.5_11022.1_g00001.1, Sme2.5_05403.1_g00004.1, Sme2.5_00730.1_g00012.1, Sme2.5_12375.1_g00002.1, Sme2.5_05152.1_g00006.1, Sme2.5_00919.1_g00007.1, Sme2.5_00411.1_g00007.1, Sme2.5_00564.1_g00006.1, Sme2.5_01328.1_g00006.1, Sme2.5_03698.1_g00007.1, Sme2.5_24484.1_g00001.1, Sme2.5_14577.1_g00001.1, Sme2.5_02622.1_g00003.1, Sme2.5_02202.1_g00005.1, Sme2.5_01396.1_g00007.1, Sme2.5_01120.1_g00007.1, Sme2.5_04259.1_g00003.1, Sme2.5_04759.1_g00005.1, Sme2.5_01043.1_g00009.1, Sme2.5_02855.1_g00006.1, Sme2.5_00357.1_g00008.1,
Sme2.5_07784.1_g00002.1, Sme2.5_10609.1_g00001.1, Sme2.5_03104.1_g00007.1, Sme2.5_29977.1_g00001.1, Sme2.5_03593.1_g00009.1, Sme2.5_00627.1_g00008.1, Sme2.5_09874.1_g00001.1, Sme2.5_00748.1_g00007.1, Sme2.5_00003.1_g00002.1, Sme2.5_16778.1_g00001.1, Sme2.5_10829.1_g00001.1, Sme2.5_22705.1_g00001.1, Sme2.5_06359.1_g00003.1, Sme2.5_00225.1_g00002.1, Sme2.5_01069.1_g00015.1, Sme2.5_06414.1_g00003.1, Sme2.5_05282.1_g00004.1, Sme2.5_12519.1_g00002.1, Sme2.5_00954.1_g00001.1, Sme2.5_01140.1_g00011.1, Sme2.5_12467.1_g00001.1, Sme2.5_03565.1_g00004.1, Sme2.5_00261.1_g00012.1, Sme2.5_07057.1_g00002.1, Sme2.5_02342.1_g00008.1,
Sme2.5_06457.1_g00006.1, Sme2.5_13344.1_g00001.1, Sme2.5_11610.1_g00003.1, Sme2.5_07677.1_g00005.1, Sme2.5_18962.1_g00002.1, Sme2.5_02700.1_g00006.1, Sme2.5_15484.1_g00001.1, Sme2.5_00507.1_g00009.1, Sme2.5_09580.1_g00001.1, Sme2.5_05223.1_g00001.1, Sme2.5_02878.1_g00002.1, Sme2.5_06486.1_g00001.1, Sme2.5_02631.1_g00004.1, Sme2.5_00440.1_g00004.1, Sme2.5_12851.1_g00002.1, Sme2.5_17985.1_g00001.1, Sme2.5_01189.1_g00007.1, Sme2.5_05723.1_g00004.1, Sme2.5_21069.1_g00002.1, Sme2.5_00040.1_g00003.1, Sme2.5_08664.1_g00001.1, Sme2.5_00897.1_g00012.1, Sme2.5_07131.1_g00002.1, Sme2.5_03194.1_g00001.1, Sme2.5_04905.1_g00002.1,
Sme2.5_00796.1_g00009.1, Sme2.5_02743.1_g00009.1, Sme2.5_00220.1_g00014.1, Sme2.5_01083.1_g00011.1, Sme2.5_00374.1_g00013.1, Sme2.5_05182.1_g00002.1, Sme2.5_08391.1_g00001.1, Sme2.5_04795.1_g00002.1, Sme2.5_04489.1_g00003.1, Sme2.5_04251.1_g00006.1, Sme2.5_03323.1_g00002.1, Sme2.5_10467.1_g00001.1, Sme2.5_03536.1_g00001.1, Sme2.5_00346.1_g00009.1, Sme2.5_08780.1_g00001.1, Sme2.5_00205.1_g00011.1, Sme2.5_03231.1_g00010.1, Sme2.5_00600.1_g00001.1, Sme2.5_00584.1_g00022.1, Sme2.5_04773.1_g00007.1, Sme2.5_02426.1_g00001.1, Sme2.5_10936.1_g00001.1, Sme2.5_00100.1_g00017.1, Sme2.5_02719.1_g00006.1, Sme2.5_05582.1_g00003.1
